Methylglyoxal degradation in Dyella tabacisoli

Class: Secondary metabolite metabolism. Proteins placed by automatic annotation (unreviewed entries).

Sub-pathway: (R)-lactate from methylglyoxal
Step 2 of 2: hydroxyacylglutathione hydrolase (EC 3.1.2.6). Genes: gloB (DVJ77_01510, A0A369UTA5)
  an S-(2-hydroxyacyl)glutathione + H2O = a 2-hydroxy carboxylate + glutathione + H(+) [RHEA:21864]
